Cell wall organisation > sporopollenin > biosynthesis > transcriptional key regulator (MS188)
Schrenkiella parvula, MapMan bin assignment (PLAZA 5.0)

Identifier: 21.8.1.2
Parent bin: Cell wall organisation > sporopollenin > biosynthesis

Genes assigned to this bin (1):
- Sp6g17960
